L-arginine biosynthesis in Halomarina oriensis

Class: Amino-acid biosynthesis. Proteins placed by automatic annotation (unreviewed entries).

Sub-pathway: carbamoyl phosphate from bicarbonate
Step 1 of 1: carbamoyl-phosphate synthase (glutamine-hydrolyzing) (EC 6.3.5.5). Genes: carA (GQS65_15880, A0A6B0GM29)
  hydrogencarbonate + L-glutamine + 2 ATP + H2O = carbamoyl phosphate + L-glutamate + 2 ADP + phosphate + 2 H(+) [RHEA:18633]
  L-glutamine + H2O = L-glutamate + NH4(+) [RHEA:15889]
Step 1 of 1: carbamoyl-phosphate synthase (glutamine-hydrolyzing) (EC 6.3.5.5); carbamoyl-phosphate synthase (ammonia) (EC 6.3.4.16). Genes: carB (GQS65_15845, A0A6B0GQR8)
  hydrogencarbonate + L-glutamine + 2 ATP + H2O = carbamoyl phosphate + L-glutamate + 2 ADP + phosphate + 2 H(+) [RHEA:18633]
  hydrogencarbonate + NH4(+) + 2 ATP = carbamoyl phosphate + 2 ADP + phosphate + 2 H(+) [RHEA:18029]

Sub-pathway: L-arginine from L-ornithine and carbamoyl phosphate
Step 2 of 3: argininosuccinate synthase (EC 6.3.4.5). Genes: argG (GQS65_07515, A0A6B0GLK3)
  L-citrulline + L-aspartate + ATP = 2-(N(omega)-L-arginino)succinate + AMP + diphosphate + H(+) [RHEA:10932]
Step 3 of 3: argininosuccinate lyase (EC 4.3.2.1). Genes: argH (GQS65_07510, A0A6B0GRN7)
  2-(N(omega)-L-arginino)succinate = fumarate + L-arginine [RHEA:24020]

Not placed at a step:
Member: [amino-group carrier protein]-L-2-aminoadipate 6-kinase (EC 2.7.2.17); [amino-group carrier protein]-L-glutamate 6-kinase (EC 2.7.2.19). Genes: lysZ (GQS65_07490, A0A6B0GHX0)
  [amino-group carrier protein]-C-terminal-N-(1,4-dicarboxybutan-1-yl)-L-glutamine + ATP = [amino-group carrier protein]-C-terminal-N-(1-carboxy-5-phosphooxy-5-oxopentan-1-yl)-L-glutamine + ADP [RHEA:41944]
  [amino-group carrier protein]-C-terminal-gamma-(L-glutamyl)-L-glutamate + ATP = [amino-group carrier protein]-C-terminal-gamma-(5-phospho-L-glutamyl)-L-glutamate + ADP [RHEA:52632]
Member: [amino-group carrier protein]-6-phospho-L-2-aminoadipate reductase (EC 1.2.1.103); [amino-group carrier protein]-5-phospho-L-glutamate reductase (EC 1.2.1.106). Genes: lysY (GQS65_07495, A0A6B0GQC7)
  [amino-group carrier protein]-C-terminal-N-(1-carboxy-5-oxopentan-1-yl)-L-glutamine + phosphate + NADP(+) = [amino-group carrier protein]-C-terminal-N-(1-carboxy-5-phosphooxy-5-oxopentan-1-yl)-L-glutamine + NADPH + H(+) [RHEA:41948]
  [amino-group carrier protein]-C-terminal-gamma-(L-glutamyl-5-semialdehyde)-L-glutamate + phosphate + NADP(+) = [amino-group carrier protein]-C-terminal-gamma-(5-phospho-L-glutamyl)-L-glutamate + NADPH + H(+) [RHEA:52668]
Member: [amino-group carrier protein]-gamma-(L-ornithyl)-L-glutamate aminotransferase (EC 2.6.1.124); [amino group carrier protein]-gamma-(L-lysyl)-L-glutamate aminotransferase (EC 2.6.1.118). Genes: lysJ (GQS65_07485, A0A6B0GNR9)
  [amino-group carrier protein]-C-terminal-gamma-(L-ornithyl)-L-glutamate + 2-oxoglutarate = [amino-group carrier protein]-C-terminal-gamma-(L-glutamyl-5-semialdehyde)-L-glutamate + L-glutamate [RHEA:52672]
  [amino-group carrier protein]-C-terminal-gamma-(L-lysyl)-L-glutamate + 2-oxoglutarate = [amino-group carrier protein]-C-terminal-N-(1-carboxy-5-oxopentan-1-yl)-L-glutamine + L-glutamate [RHEA:41952]
Member: [amino group carrier protein]-ornithine hydrolase (EC 3.5.1.132); [amino group carrier protein]-lysine hydrolase (EC 3.5.1.130). Genes: lysK (GQS65_07480, A0A6B0GHI9)
  [amino-group carrier protein]-C-terminal-gamma-(L-ornithyl)-L-glutamate + H2O = [amino-group carrier protein]-C-terminal-L-glutamate + L-ornithine [RHEA:52676]
  [amino-group carrier protein]-C-terminal-gamma-(L-lysyl)-L-glutamate + H2O = [amino-group carrier protein]-C-terminal-L-glutamate + L-lysine [RHEA:48684]
